Heme biosynthesis in Ottowia oryzae KADR8-3

Genome GCF_003008535.1 (Betaproteobacteria); 11 of 14 orthologous groups present.

- GlnS, Glutamyl-tRNA synthetase (COG0008; EC 6.1.1.17): C6570_RS10570 (WP_106703168.1, 611 aa), C6570_RS15485 (WP_106704014.1, 315 aa), C6570_RS16305 (WP_106704151.1, 468 aa)
- HemA, Glutamyl-tRNA reductase (COG0373; EC 1.2.1.70): C6570_RS16830 (WP_106704246.1, 420 aa)
- HemL, Glutamate-1-semialdehyde aminotransferase (COG0001; EC 5.4.3.8): C6570_RS06840 (WP_106702552.1, 436 aa), C6570_RS08270 (WP_245896365.1, 444 aa)
- HemB, Delta-aminolevulinic acid dehydratase (porphobilinogen synthase) (COG0113; EC 4.2.1.24): C6570_RS02545 (WP_211297632.1, 335 aa)
- HemC, Porphobilinogen deaminase (COG0181; EC 2.5.1.61): C6570_RS10915 (WP_106703227.1, 306 aa)
- HemD, Uroporphyrinogen-III synthase (COG1587; EC 4.2.1.75): C6570_RS10920 (WP_106703228.1, 260 aa)
- HemE, Uroporphyrinogen-III decarboxylase (COG0407; EC 4.1.1.37): C6570_RS06020 (WP_106702410.1, 394 aa)
- HemF, Coproporphyrinogen III oxidase, oxygen-dependent (COG0408; EC 1.3.3.3): C6570_RS13750 (WP_106703726.1, 308 aa)
- HemN, Coproporphyrinogen III oxidase, SAM-dependent (COG0635; EC 1.3.98.3): C6570_RS09640 (WP_106703010.1, 460 aa), C6570_RS10275 (WP_106703118.1, 407 aa)
- HemJ, Protoporphyrinogen oxidase HemJ (COG1981; EC 1.3.99.-): C6570_RS02540 (WP_106701767.1, 142 aa)
- HemH, Protoheme ferro-lyase (ferrochelatase) (COG0276; EC 4.99.1.1): C6570_RS14815 (WP_106703901.1, 350 aa)
Not found in this genome: FldA (COG0716), HemY (COG1232), CysG2 (COG1648)
